Pathway: Lipopolysaccharide biosynthesis - Methylobacterium currus
KEGG pathway mee00540
Organism: Methylobacterium currus (Prokaryotes > Bacteria > Alphaproteobacteria > Methylobacterium)
Projected from a reference pathway through KEGG orthologs, so not all of it need apply to this organism.
Class: Metabolism > Glycan biosynthesis and metabolism

KDO2-lipid A biosynthesis, Raetz pathway, LpxL-LpxM type (module M00060, partly present)
1. UDP-N-acetyl-alpha-D-glucosamine => UDP-3-O-(3-hydroxytetradecanoyl)-N-acetylglucosamine. (3R)-3-Hydroxytetradecanoyl-[acyl-carrier protein] + UDP-N-acetyl-alpha-D-glucosamine <=> Acyl-carrier protein + UDP-3-O-(3-hydroxytetradecanoyl)-N-acetylglucosamine (R04567, EC 2.3.1.129). Catalysed by UDP-N-acetylglucosamine acyltransferase: DA075_02480.
2. UDP-3-O-(3-hydroxytetradecanoyl)-N-acetylglucosamine => UDP-3-O-(3-hydroxytetradecanoyl)-D-glucosamine. UDP-3-O-(3-hydroxytetradecanoyl)-N-acetylglucosamine + H2O <=> UDP-3-O-(3-hydroxytetradecanoyl)-D-glucosamine + Acetate (R04587, EC 3.5.1.108). Catalysed by UDP-3-O-[3-hydroxymyristoyl] N-acetylglucosamine deacetylase: DA075_01880, DA075_10545.
3. UDP-3-O-(3-hydroxytetradecanoyl)-D-glucosamine => UDP-2,3-bis(3-hydroxytetradecanoyl)glucosamine. UDP-3-O-(3-hydroxytetradecanoyl)-D-glucosamine + (3R)-3-Hydroxytetradecanoyl-[acyl-carrier protein] <=> UDP-2,3-bis(3-hydroxytetradecanoyl)glucosamine + Acyl-carrier protein (R04550, EC 2.3.1.191). Catalysed by UDP-3-O-[3-hydroxymyristoyl] glucosamine N-acyltransferase: lpxD (DA075_02490).
4. UDP-2,3-bis(3-hydroxytetradecanoyl)glucosamine => Lipid X. UDP-2,3-bis(3-hydroxytetradecanoyl)glucosamine + H2O <=> UMP + Lipid X (R04549, EC 3.6.1.54). Catalysed by UDP-2,3-diacylglucosamine hydrolase: DA075_02475.
5. UDP-2,3-bis(3-hydroxytetradecanoyl)glucosamine + Lipid X => Lipid A disaccharide. UDP-2,3-bis(3-hydroxytetradecanoyl)glucosamine + Lipid X <=> UDP + Lipid A disaccharide (R04606, EC 2.4.1.182). Catalysed by lipid-A-disaccharide synthase: lpxB (DA075_02470).
6. Lipid A disaccharide => 2,3,2'3'-Tetrakis(3-hydroxytetradecanoyl)-D-glucosaminyl-1,6-beta-D-glucosamine 1,4'-bisphosphate. ATP + Lipid A disaccharide <=> ADP + 2,3,2'3'-Tetrakis(3-hydroxytetradecanoyl)-D-glucosaminyl-1,6-beta-D-glucosamine 1,4'-bisphosphate (R04657, EC 2.7.1.130). Catalysed by tetraacyldisaccharide 4'-kinase: DA075_19740.
7. 2,3,2'3'-Tetrakis(3-hydroxytetradecanoyl)-D-glucosaminyl-1,6-beta-D-glucosamine 1,4'-bisphosphate => 3-Deoxy-D-manno-octulosonyl-lipid IV(A). 2,3,2'3'-Tetrakis(3-hydroxytetradecanoyl)-D-glucosaminyl-1,6-beta-D-glucosamine 1,4'-bisphosphate + CMP-3-deoxy-D-manno-octulosonate <=> 3-Deoxy-D-manno-octulosonyl-lipid IV(A) + CMP (R04658, EC 2.4.99.12). Catalysed by 3-deoxy-D-manno-octulosonic-acid transferase: DA075_19745.
8. 3-Deoxy-D-manno-octulosonyl-lipid IV(A) => KDO2-lipid IVA. 3-Deoxy-D-manno-octulosonyl-lipid IV(A) + CMP-3-deoxy-D-manno-octulosonate <=> KDO2-lipid IVA + CMP (R05074, EC 2.4.99.13). Catalysed by 3-deoxy-D-manno-octulosonic-acid transferase: DA075_19745.
9. KDO2-lipid IVA => Lauroyl-KDO2-lipid IV(A). Dodecanoyl-[acyl-carrier protein] + KDO2-lipid IVA <=> Lauroyl-KDO2-lipid IV(A) + Acyl-carrier protein (R05146, EC 2.3.1.241). Catalysed by Kdo2-lipid IVA lauroyltransferase/acyltransferase: DA075_09160.
10. Lauroyl-KDO2-lipid IV(A) => KDO2-lipid A. Reaction R05075. No gene is listed for this step.

Further reactions
  Lipid IVB => Deacyl-lipid IVB. Lipid IVB + H2O <=> Deacyl-lipid IVB + (R)-3-Hydroxymyristic acid (R12198, EC 3.1.1.-). Catalysed by lipid A 3-O-deacylase: DA075_31455.
  2,3,2'3'-Tetrakis(3-hydroxytetradecanoyl)-D-glucosaminyl-1,6-beta-D-glucosamine 1,4'-bisphosphate => Deacyl-lipid IVA. 2,3,2'3'-Tetrakis(3-hydroxytetradecanoyl)-D-glucosaminyl-1,6-beta-D-glucosamine 1,4'-bisphosphate + H2O <=> Deacyl-lipid IVA + (R)-3-Hydroxymyristic acid (R12199, EC 3.1.1.-). Catalysed by lipid A 3-O-deacylase: DA075_31455.
  Octadecanoyl-[acyl-carrier protein] + H. pylori KDO2-lipid IVA <=> Stearoyl-KDO2-lipid IVA + Acyl-carrier protein (R12193, EC 2.3.1.-). Catalysed by Kdo2-lipid IVA lauroyltransferase/acyltransferase: DA075_09160.
  3-Deoxy-D-manno-octulosonyl-lipid IV(A) + CMP-3-deoxy-D-manno-octulosonate <=> Di[3-deoxy-D-manno-octulosonyl]-lipid IV(A) + CMP (R06285, EC 2.4.99.13). Catalysed by 3-deoxy-D-manno-octulosonic-acid transferase: DA075_19745.
